Pathway: Purine metabolism - Hyphomonadaceae bacterium UKL13-1
KEGG pathway hbc00230
Organism: Hyphomonadaceae bacterium UKL13-1 (Prokaryotes > Bacteria > Alphaproteobacteria > unclassified Hyphomonadaceae)
Genes are placed on KEGG's reference pathway by orthology. The organism may not use every step.
Class: Metabolism > Nucleotide metabolism

## De novo purine biosynthesis, PRPP + glutamine => IMP (module M00048, complete in this genome)
1. 5-Phospho-alpha-D-ribose 1-diphosphate + L-Glutamine => 5-Phosphoribosylamine. 5-Phosphoribosylamine + Diphosphate + L-Glutamate <=> L-Glutamine + 5-Phospho-alpha-D-ribose 1-diphosphate + H2O (R01072, EC 2.4.2.14). Catalysed by amidophosphoribosyltransferase: AEM38_07940.
2. 5-Phosphoribosylamine => 5'-Phosphoribosylglycinamide. ATP + 5-Phosphoribosylamine + Glycine <=> ADP + Orthophosphate + 5'-Phosphoribosylglycinamide (R04144, EC 6.3.4.13). Catalysed by phosphoribosylamine---glycine ligase: AEM38_05265.
3. 5'-Phosphoribosylglycinamide => 5'-Phosphoribosyl-N-formylglycinamide. 10-Formyltetrahydrofolate + 5'-Phosphoribosylglycinamide <=> Tetrahydrofolate + 5'-Phosphoribosyl-N-formylglycinamide (R04325, EC 2.1.2.2). Catalysed by phosphoribosylglycinamide formyltransferase 1: AEM38_06780.
4. 5'-Phosphoribosyl-N-formylglycinamide => 2-(Formamido)-N1-(5'-phosphoribosyl)acetamidine. ATP + 5'-Phosphoribosyl-N-formylglycinamide + L-Glutamine + H2O <=> ADP + Orthophosphate + 2-(Formamido)-N1-(5'-phosphoribosyl)acetamidine + L-Glutamate (R04463, EC 6.3.5.3). Catalysed by phosphoribosylformylglycinamidine synthase subunit PurS: AEM38_12145; phosphoribosylformylglycinamidine synthase subunit PurQ / glutaminase: AEM38_01450; phosphoribosylformylglycinamidine synthase subunit PurL: AEM38_14960.
5. 2-(Formamido)-N1-(5'-phosphoribosyl)acetamidine => Aminoimidazole ribotide. ATP + 2-(Formamido)-N1-(5'-phosphoribosyl)acetamidine <=> ADP + Orthophosphate + Aminoimidazole ribotide (R04208, EC 6.3.3.1). Catalysed by phosphoribosylformylglycinamidine cyclo-ligase: AEM38_06785.
6. Aminoimidazole ribotide => 5-Carboxyamino-1-(5-phospho-D-ribosyl)imidazole. ATP + Aminoimidazole ribotide + HCO3- <=> ADP + Orthophosphate + 5-Carboxyamino-1-(5-phospho-D-ribosyl)imidazole (R07404, EC 6.3.4.18). Catalysed by 5-(carboxyamino)imidazole ribonucleotide synthase: AEM38_15895.
7. 5-Carboxyamino-1-(5-phospho-D-ribosyl)imidazole <=> 1-(5-Phospho-D-ribosyl)-5-amino-4-imidazolecarboxylate (R07405, EC 5.4.99.18). Catalysed by 5-(carboxyamino)imidazole ribonucleotide mutase: purE (AEM38_15890).
8. 1-(5-Phospho-D-ribosyl)-5-amino-4-imidazolecarboxylate <=> 1-(5'-Phosphoribosyl)-5-amino-4-(N-succinocarboxamide)-imidazole. ATP + 1-(5-Phospho-D-ribosyl)-5-amino-4-imidazolecarboxylate + L-Aspartate <=> ADP + Orthophosphate + 1-(5'-Phosphoribosyl)-5-amino-4-(N-succinocarboxamide)-imidazole (R04591, EC 6.3.2.6). Catalysed by phosphoribosylaminoimidazole-succinocarboxamide synthase: AEM38_12140.
9. 1-(5'-Phosphoribosyl)-5-amino-4-(N-succinocarboxamide)-imidazole <=> 1-(5'-Phosphoribosyl)-5-amino-4-imidazolecarboxamide. 1-(5'-Phosphoribosyl)-5-amino-4-(N-succinocarboxamide)-imidazole <=> Fumarate + 1-(5'-Phosphoribosyl)-5-amino-4-imidazolecarboxamide (R04559, EC 4.3.2.2). Catalysed by adenylosuccinate lyase: AEM38_04540.
10. 1-(5'-Phosphoribosyl)-5-amino-4-imidazolecarboxamide => 1-(5'-Phosphoribosyl)-5-formamido-4-imidazolecarboxamide. 10-Formyltetrahydrofolate + 1-(5'-Phosphoribosyl)-5-amino-4-imidazolecarboxamide <=> Tetrahydrofolate + 1-(5'-Phosphoribosyl)-5-formamido-4-imidazolecarboxamide (R04560, EC 2.1.2.3). Catalysed by phosphoribosylaminoimidazolecarboxamide formyltransferase / IMP cyclohydrolase: purH (AEM38_13520).
11. 1-(5'-Phosphoribosyl)-5-formamido-4-imidazolecarboxamide <=> IMP. IMP + H2O <=> 1-(5'-Phosphoribosyl)-5-formamido-4-imidazolecarboxamide (R01127, EC 3.5.4.10). Catalysed by phosphoribosylaminoimidazolecarboxamide formyltransferase / IMP cyclohydrolase: purH.

## Guanine ribonucleotide biosynthesis, IMP => GDP,GTP (module M00050, complete in this genome)
1. IMP => Xanthosine 5'-phosphate. IMP + NAD+ + H2O <=> Xanthosine 5'-phosphate + NADH + H+ (R01130, EC 1.1.1.205). Catalysed by IMP dehydrogenase: AEM38_07735.
2. Xanthosine 5'-phosphate => GMP. ATP + Xanthosine 5'-phosphate + Ammonia <=> AMP + Diphosphate + GMP (R01230, EC 6.3.5.2). Catalysed by GMP synthase (glutamine-hydrolysing): guaA (AEM38_07710). Alternatively: ATP + Xanthosine 5'-phosphate + L-Glutamine + H2O <=> AMP + Diphosphate + GMP + L-Glutamate (R01231, EC 6.3.5.2). Catalysed by GMP synthase (glutamine-hydrolysing): guaA.
3. GMP <=> GDP. ATP + GMP <=> ADP + GDP (R00332, EC 2.7.4.8). Catalysed by guanylate kinase: AEM38_07860.
4. GDP <=> GTP. ATP + GDP <=> ADP + GTP (R00330, EC 2.7.4.6). Catalysed by nucleoside-diphosphate kinase: ndk (AEM38_06775).

## Adenine ribonucleotide biosynthesis, IMP => ADP,ATP (module M00049, complete in this genome)
1. IMP => N6-(1,2-Dicarboxyethyl)-AMP. GTP + IMP + L-Aspartate <=> GDP + Orthophosphate + N6-(1,2-Dicarboxyethyl)-AMP (R01135, EC 6.3.4.4). Catalysed by adenylosuccinate synthase: AEM38_03545.
2. N6-(1,2-Dicarboxyethyl)-AMP => AMP. N6-(1,2-Dicarboxyethyl)-AMP <=> Fumarate + AMP (R01083, EC 4.3.2.2). Catalysed by adenylosuccinate lyase: AEM38_04540.
3. AMP <=> ADP. ATP + AMP <=> 2 ADP (R00127, EC 2.7.4.3). Catalysed by adenylate kinase: AEM38_05160.
4. ADP <=> ATP. ATP + NDP <=> ADP + Nucleoside triphosphate (R00331, EC 2.7.4.6). Catalysed by nucleoside-diphosphate kinase: ndk.

## Deoxyribonucleotide biosynthesis, ADP/GDP/CDP/UDP => dATP/dGTP/dCTP/dUTP (module M00053, complete in this genome)
1. ADP => dADP. dADP + Thioredoxin disulfide + H2O <=> Thioredoxin + ADP (R02017, EC 1.17.4.1). Catalysed by ribonucleoside-diphosphate reductase alpha chain: AEM38_15465; ribonucleoside-diphosphate reductase beta chain: AEM38_15480.
2. dADP <=> dATP. ATP + dADP <=> ADP + dATP (R01137, EC 2.7.4.6). Catalysed by nucleoside-diphosphate kinase: ndk.
3. New starting compound: GDP => dGDP. dGDP + Thioredoxin disulfide + H2O <=> GDP + Thioredoxin (R02019, EC 1.17.4.1). Catalysed by ribonucleoside-diphosphate reductase alpha chain: AEM38_15465; ribonucleoside-diphosphate reductase beta chain: AEM38_15480.
4. dGDP <=> dGTP. ATP + dGDP <=> ADP + dGTP (R01857, EC 2.7.4.6). Catalysed by nucleoside-diphosphate kinase: ndk.
5. New starting compound: CDP => dCDP. dCDP + Thioredoxin disulfide + H2O <=> Thioredoxin + CDP (R02024, EC 1.17.4.1). Catalysed by ribonucleoside-diphosphate reductase alpha chain: AEM38_15465; ribonucleoside-diphosphate reductase beta chain: AEM38_15480.
6. dCDP => dCTP. ATP + dCDP <=> ADP + dCTP (R02326, EC 2.7.4.6). Catalysed by nucleoside-diphosphate kinase: ndk.
7. New starting compound: UDP => dUDP. dUDP + Thioredoxin disulfide + H2O <=> Thioredoxin + UDP (R02018, EC 1.17.4.1). Catalysed by ribonucleoside-diphosphate reductase alpha chain: AEM38_15465; ribonucleoside-diphosphate reductase beta chain: AEM38_15480.
8. dUDP => dUTP. ATP + dUDP <=> ADP + dUTP (R02331, EC 2.7.4.6). Catalysed by nucleoside-diphosphate kinase: ndk.

## Adenine ribonucleotide degradation, AMP => Urate (module M00958, partly present)
1. AMP => IMP. Reaction R00181. No gene is listed for this step.
2. IMP => Inosine. IMP + H2O <=> Inosine + Orthophosphate (R01126, EC 3.1.3.5). Catalysed by 5'/3'-nucleotidase: AEM38_02210.
3. From the substrate of step 1: AMP => Adenosine. AMP + H2O <=> Adenosine + Orthophosphate (R00183, EC 3.1.3.5). Catalysed by 5'/3'-nucleotidase: AEM38_02210.
4. Adenosine => Inosine. Adenosine + H2O <=> Inosine + Ammonia (R01560, EC 3.5.4.4). Catalysed by purine-nucleoside/S-methyl-5'-thioadenosine phosphorylase / adenosine deaminase: AEM38_09525.
5. Inosine <=> Hypoxanthine. Inosine + Orthophosphate <=> Hypoxanthine + alpha-D-Ribose 1-phosphate (R01863, EC 2.4.2.1). Catalysed by purine-nucleoside/S-methyl-5'-thioadenosine phosphorylase / adenosine deaminase: AEM38_09525.
6. Hypoxanthine => Xanthine. Reaction R01768 or R01769. No gene is listed for this step.
7. Xanthine => Urate. Reaction R02103 or R02107. No gene is listed for this step.

## Guanine ribonucleotide degradation, GMP => Urate (module M00959, partly present)
1. GMP => Guanosine. GMP + H2O <=> Guanosine + Orthophosphate (R01227, EC 3.1.3.5). Catalysed by 5'/3'-nucleotidase: AEM38_02210.
2. Guanosine <=> Guanine. Guanosine + Orthophosphate <=> Guanine + alpha-D-Ribose 1-phosphate (R02147, EC 2.4.2.1). Catalysed by purine-nucleoside/S-methyl-5'-thioadenosine phosphorylase / adenosine deaminase: AEM38_09525.
3. Guanine => Xanthine. Reaction R01676. No gene is listed for this step.
4. Xanthine => Urate. Reaction R02103 or R02107. No gene is listed for this step.

## Further reactions
  D-Ribose 5-phosphate => 5-Phospho-alpha-D-ribose 1-diphosphate. ATP + D-Ribose 5-phosphate <=> AMP + 5-Phospho-alpha-D-ribose 1-diphosphate (R01049, EC 2.7.6.1). Catalysed by ribose-phosphate pyrophosphokinase: AEM38_09530.
  AMP => Adenine. AMP + H2O <=> Adenine + D-Ribose 5-phosphate (R00182, EC 3.2.2.4). Catalysed by AMP nucleosidase: AEM38_14770.
  Adenine => Hypoxanthine. Adenine + H2O <=> Hypoxanthine + Ammonia (R01244, EC 3.5.4.2). Catalysed by adenine deaminase: AEM38_10645.
  Hypoxanthine => IMP. IMP + Diphosphate <=> Hypoxanthine + 5-Phospho-alpha-D-ribose 1-diphosphate (R01132, EC 2.4.2.8). Catalysed by hypoxanthine phosphoribosyltransferase: AEM38_12455.
  dAMP <=> dADP. ATP + dAMP <=> ADP + dADP (R01547, EC 2.7.4.3). Catalysed by adenylate kinase: AEM38_05160.
  dAMP <=> Deoxyadenosine. dAMP + H2O <=> Deoxyadenosine + Orthophosphate (R02088, EC 3.1.3.5, 3.1.3.89). Catalysed by 5'/3'-nucleotidase: AEM38_02210; 5'-nucleotidase: AEM38_09055.
  Adenosine <=> Adenine. Adenosine + Orthophosphate <=> Adenine + alpha-D-Ribose 1-phosphate (R01561, EC 2.4.2.1). Catalysed by purine-nucleoside/S-methyl-5'-thioadenosine phosphorylase / adenosine deaminase: AEM38_09525.
  Xanthine => Xanthosine 5'-phosphate. Xanthosine 5'-phosphate + Diphosphate <=> Xanthine + 5-Phospho-alpha-D-ribose 1-diphosphate (R02142, EC 2.4.2.8). Catalysed by hypoxanthine phosphoribosyltransferase: AEM38_12455.
  Xanthosine 5'-phosphate => Xanthosine. Xanthosine 5'-phosphate + H2O <=> Xanthosine + Orthophosphate (R02719, EC 3.1.3.5). Catalysed by 5'/3'-nucleotidase: AEM38_02210.
  Carbamoyl phosphate => HCO3- + Ammonia. ATP + Ammonia + HCO3- <=> ADP + Carbamoyl phosphate + H2O (R00150, EC 2.7.2.2). Catalysed by carbamate kinase: AEM38_01025.
  ATP => AMP. ATP + H2O <=> AMP + Diphosphate (R00087, EC 3.6.1.9). Catalysed by nucleoside triphosphate diphosphatase: AEM38_07080.
  Guanine => GMP. GMP + Diphosphate <=> Guanine + 5-Phospho-alpha-D-ribose 1-diphosphate (R01229, EC 2.4.2.8). Catalysed by hypoxanthine phosphoribosyltransferase: AEM38_12455.
  dGTP => dGMP. dGTP + H2O <=> dGMP + Diphosphate (R01855, EC 3.6.1.-). Catalysed by XTP/dITP diphosphohydrolase: AEM38_13295.
  dGMP <=> Deoxyguanosine. dGMP + H2O <=> Deoxyguanosine + Orthophosphate (R01968, EC 3.1.3.5, 3.1.3.89). Catalysed by 5'/3'-nucleotidase: AEM38_02210; 5'-nucleotidase: AEM38_09055.
  dGMP <=> dGDP. ATP + dGMP <=> ADP + dGDP (R02090, EC 2.7.4.8). Catalysed by guanylate kinase: AEM38_07860.
  N6-Succino-2-amino-2'-deoxyadenylate => dZMP. N6-Succino-2-amino-2'-deoxyadenylate <=> dZMP + Fumarate (R12851, EC 4.3.2.2). Catalysed by adenylosuccinate lyase: AEM38_04540.
  dZMP => dZDP. dZMP + ATP <=> dZDP + ADP (R12852, EC 2.7.4.8). Catalysed by guanylate kinase: AEM38_07860.
  dZDP => dZTP. dZDP + ATP <=> dZTP + ADP (R12853, EC 2.7.4.6). Catalysed by nucleoside-diphosphate kinase: ndk.
  dGTP => Deoxyguanosine. dGTP + H2O <=> Deoxyguanosine + Triphosphate (R01856, EC 3.1.5.1). Catalysed by dGTPase: AEM38_09695.
  GTP => GMP. GTP + H2O <=> GMP + Diphosphate (R00426, EC 3.6.1.9). Catalysed by nucleoside triphosphate diphosphatase: AEM38_07080.
  GTP => Guanosine 3'-diphosphate 5'-triphosphate. ATP + GTP <=> AMP + Guanosine 3'-diphosphate 5'-triphosphate (R00429, EC 2.7.6.5). Catalysed by GTP diphosphokinase / guanosine-3',5'-bis(diphosphate) 3'-diphosphatase: AEM38_07545.
  Guanosine 3'-diphosphate 5'-triphosphate <=> Guanosine 3',5'-bis(diphosphate). Guanosine 3'-diphosphate 5'-triphosphate + H2O <=> Guanosine 3',5'-bis(diphosphate) + Orthophosphate (R03409, EC 3.6.1.11, 3.6.1.40). Catalysed by exopolyphosphatase / guanosine-5'-triphosphate,3'-diphosphate pyrophosphatase: AEM38_06805, AEM38_06690.
  Guanosine 3',5'-bis(diphosphate) <=> GDP. Guanosine 3',5'-bis(diphosphate) + H2O <=> GDP + Diphosphate (R00336, EC 3.1.7.2). Catalysed by GTP diphosphokinase / guanosine-3',5'-bis(diphosphate) 3'-diphosphatase: AEM38_07545.
  IDP <=> ITP. ATP + IDP <=> ADP + ITP (R00722, EC 2.7.4.6). Catalysed by nucleoside-diphosphate kinase: ndk.
  ITP => IMP. ITP + H2O <=> IMP + Diphosphate (R00720, EC 3.6.1.66). Catalysed by XTP/dITP diphosphohydrolase: AEM38_13295; nucleoside triphosphate diphosphatase: AEM38_07080.
  ADP-ribose => D-Ribose 5-phosphate. ADP-ribose + H2O <=> AMP + D-Ribose 5-phosphate (R01054, EC 3.6.1.13, 3.6.1.-). Catalysed by ADP-ribose diphosphatase: AEM38_09165.
  alpha-D-Ribose 1-phosphate <=> D-Ribose 5-phosphate (R01057, EC 5.4.2.2). Catalysed by phosphomannomutase / phosphoglucomutase: AEM38_13160.
  XTP => Xanthosine 5'-phosphate. XTP + H2O <=> Xanthosine 5'-phosphate + Diphosphate (R02720, EC 3.6.1.66). Catalysed by XTP/dITP diphosphohydrolase: AEM38_13295.
  dIDP <=> dITP. ATP + dIDP <=> ADP + dITP (R03530, EC 2.7.4.6). Catalysed by nucleoside-diphosphate kinase: ndk.
  dITP => 2'-Deoxyinosine 5'-phosphate. dITP + H2O <=> 2'-Deoxyinosine 5'-phosphate + Diphosphate (R03531, EC 3.6.1.66). Catalysed by XTP/dITP diphosphohydrolase: AEM38_13295.
  2',3'-Cyclic AMP => 3'-AMP. 2',3'-Cyclic AMP + H2O <=> 3'-AMP (R03537, EC 3.1.4.16). Catalysed by 2',3'-cyclic-nucleotide 2'-phosphodiesterase: AEM38_04935.
  3'-AMP => Adenosine. 3'-AMP + H2O <=> Adenosine + Orthophosphate (R01562, EC 3.1.3.6). Catalysed by 5'/3'-nucleotidase: AEM38_02210.
  2',3'-Cyclic GMP => Guanosine 3'-phosphate. 2',3'-Cyclic GMP + H2O <=> Guanosine 3'-phosphate (R05135, EC 3.1.4.16). Catalysed by 2',3'-cyclic-nucleotide 2'-phosphodiesterase: AEM38_04935.
  Guanosine 3'-phosphate => Guanosine. Guanosine 3'-phosphate + H2O <=> Guanosine + Orthophosphate (R02148, EC 3.1.3.6). Catalysed by 5'/3'-nucleotidase: AEM38_02210.

## Modules complete in this genome
  De novo purine biosynthesis, PRPP + glutamine => IMP (M00048)
  Adenine ribonucleotide biosynthesis, IMP => ADP,ATP (M00049)
  Guanine ribonucleotide biosynthesis, IMP => GDP,GTP (M00050)
  Deoxyribonucleotide biosynthesis, ADP/GDP/CDP/UDP => dATP/dGTP/dCTP/dUTP (M00053)
  PRPP biosynthesis, ribose-5P => PRPP (M00005)
